Organism: Eragrostis curvula
Source: MapMan bin assignment (PLAZA 5.0)

Genes assigned to this bin (4):
EJB05_18803, EJB05_43344, EJB05_43343, EJB05_18804

MapMan bin: Nucleotide metabolism > pyrimidines > de novo biosynthesis > UMP synthase
Identifier: 6.2.1.5
Parent bin: Nucleotide metabolism > pyrimidines > de novo biosynthesis
